# Butanoate metabolism - Annamia dubia NIES-4383
KEGG pathway adq00650
Organism: Annamia dubia NIES-4383
Derived from the reference map by orthology, which does not show that the pathway is active here.
Only part of this genome's gene assignments is listed here.
Class: Metabolism > Carbohydrate metabolism

[Reactions]
* Pyruvate => (S)-2-Acetolactate. (S)-2-Acetolactate + CO2 <=> 2 Pyruvate (R00226, EC 2.2.1.6). Catalysed by acetolactate synthase I/III small subunit: ilvH (Anndu_19540).
